Pathway: Fructose and mannose metabolism - Candidatus Methylopumilus planktonicus
KEGG pathway mbat00051
Organism: Candidatus Methylopumilus planktonicus (Prokaryotes > Bacteria > Betaproteobacteria > Methylopumilus)
Derived from the reference map by orthology, which does not show that the pathway is active here.
Class: Metabolism > Carbohydrate metabolism

GDP-Man biosynthesis, Fru-6P => GDP-Man (module M01000, complete in this genome)
(1) D-Fructose 6-phosphate <=> D-Mannose 6-phosphate. D-Mannose 6-phosphate <=> D-Fructose 6-phosphate (R00772, EC 5.3.1.8). Catalysed by mannose-1-phosphate guanylyltransferase / mannose-6-phosphate isomerase: BN1208_0913.
(2) D-Mannose 6-phosphate <=> D-Mannose 1-phosphate (R01818, EC 5.4.2.8). Catalysed by phosphomannomutase / phosphoglucomutase: pgm (BN1208_0622).
(3) D-Mannose 1-phosphate => GDP-mannose. GTP + D-Mannose 1-phosphate <=> Diphosphate + GDP-mannose (R00885, EC 2.7.7.13). Catalysed by mannose-1-phosphate guanylyltransferase / mannose-6-phosphate isomerase: BN1208_0913.

GDP-D-Rha biosynthesis, GDP-Man => GDP-D-Rha (module M01018, partly present)
(1) GDP-mannose => GDP-4-dehydro-6-deoxy-D-mannose. Reaction R00888. No gene is listed for this step.
(2) GDP-4-dehydro-6-deoxy-D-mannose <=> GDP-6-deoxy-D-mannose. GDP-6-deoxy-D-mannose + NAD+ <=> GDP-4-dehydro-6-deoxy-D-mannose + NADH + H+ (R03397, EC 1.1.1.281). Catalysed by GDP-4-dehydro-6-deoxy-D-mannose reductase: wcbK (BN1208_0921). Alternatively: GDP-6-deoxy-D-mannose + NADP+ <=> GDP-4-dehydro-6-deoxy-D-mannose + NADPH + H+ (R03399, EC 1.1.1.281). Catalysed by GDP-4-dehydro-6-deoxy-D-mannose reductase: wcbK.

Further reactions
- GDP-4-dehydro-6-deoxy-D-mannose => GDP-L-fucose. GDP-L-fucose + NADP+ <=> GDP-4-dehydro-6-deoxy-D-mannose + NADPH + H+ (R05692, EC 1.1.1.271). Catalysed by GDP-L-fucose synthase: BN1208_0917, BN1208_0926.
- D-Fructose => D-Fructose 6-phosphate. ATP + D-Fructose <=> ADP + D-Fructose 6-phosphate (R00760, EC 2.7.1.4). Catalysed by fructokinase: BN1208_0082.
- D-Glyceraldehyde 3-phosphate <=> Glycerone phosphate (R01015, EC 5.3.1.1). Catalysed by triosephosphate isomerase (TIM): tpiA (BN1208_0458).
- D-Mannose => D-Mannose 6-phosphate. Protein N(pi)-phospho-L-histidine + D-Mannose <=> Protein histidine + D-Mannose 6-phosphate (R02630, EC 2.7.1.191). Catalysed by mannose PTS system EIIA component: BN1208_0123.

Modules complete in this genome
- GDP-Man biosynthesis, Fru-6P => GDP-Man (M01000)
